Organism: Metabacillus idriensis. Proteins placed by automatic annotation (unreviewed entries).

Sub-pathway: heme A from heme O
Step 1 of 1: heme a synthase (EC 1.17.99.9). Genes: ctaA (GJU41_06000, A0A6I2M7S5)
  Fe(II)-heme o + 2 A + H2O = Fe(II)-heme a + 2 AH2 [RHEA:63388]

Pathway: heme A biosynthesis (porphyrin-containing compound metabolism) in Metabacillus idriensis.
